Dimethylallyl diphosphate biosynthesis in Vreelandella arcis

Class: Isoprenoid biosynthesis. Proteins placed by automatic annotation (unreviewed entries).

Sub-pathway: dimethylallyl diphosphate from (2E)-4-hydroxy-3-methylbutenyl diphosphate
Step 1 of 1: 4-hydroxy-3-methylbut-2-enyl diphosphate reductase (EC 1.17.7.4). Genes: ispH (SAMN04487951_11846, A0A1H0I505)
  isopentenyl diphosphate + 2 oxidized [2Fe-2S]-[ferredoxin] + H2O = (2E)-4-hydroxy-3-methylbut-2-enyl diphosphate + 2 reduced [2Fe-2S]-[ferredoxin] + 2 H(+) [RHEA:24488]
  dimethylallyl diphosphate + 2 oxidized [2Fe-2S]-[ferredoxin] + H2O = (2E)-4-hydroxy-3-methylbut-2-enyl diphosphate + 2 reduced [2Fe-2S]-[ferredoxin] + 2 H(+) [RHEA:24825]
